Menaquinone biosynthesis in Nesterenkonia pannonica DSM 29786

Genome GCF_019575955.1 (Actinomycetota); 4 of 12 orthologous groups present.

- MenD, 2-succinyl-5-enolpyruvyl-6-hydroxy-3-cyclohexene-1-carboxylate synthase (COG1165; EC 2.2.1.9): K0H76_RS18640 (WP_258933940.1, 463 aa)
  isochorismate + 2-oxoglutarate + H(+) = 5-enolpyruvoyl-6-hydroxy-2-succinyl-cyclohex-3-ene-1-carboxylate + CO2
- MenH, 2-succinyl-6-hydroxy-2,4-cyclohexadiene-1-carboxylate synthase (COG0596; EC 4.2.99.20): K0H76_RS11390 (WP_258935492.1, 102 aa), K0H76_RS16440 (WP_258933669.1, 85 aa), K0H76_RS16510 (WP_258933682.1, 250 aa)
  5-enolpyruvoyl-6-hydroxy-2-succinyl-cyclohex-3-ene-1-carboxylate = (1R,6R)-6-hydroxy-2-succinyl-cyclohexa-2,4-diene-1-carboxylate + pyruvate
- MenE/FadK, O-succinylbenzoic acid-CoA ligase (COG0318; EC 6.2.1.26): K0H76_RS04425 (WP_258934605.1, 147 aa), K0H76_RS10575 (WP_258932956.1, 327 aa), K0H76_RS10580 (WP_258932957.1, 197 aa), K0H76_RS18885 (WP_258933968.1, 150 aa)
  2-succinylbenzoate + ATP + CoA = 2-succinylbenzoyl-CoA + AMP + diphosphate
- FadM, 1,4-dihydroxy-2-naphthoyl-CoA hydrolase (COG0824; EC 3.1.2.28): K0H76_RS05020 (WP_258935334.1, 153 aa)
  1,4-dihydroxy-2-naphthoyl-CoA + H2O = 1,4-dihydroxy-2-naphthoate + CoA + H(+)
Not found in this genome: MenF (COG1169), MenC (COG1441), MenB (COG0447), MenA (COG1575), MqnA (COG1427), Add (COG1816), MtnN (COG0775), MqnD (COG2107)
